Organism: Brucella oryzae. Proteins placed by automatic annotation (unreviewed entries).

Member: 4-hydroxybenzoate polyprenyltransferase (EC 2.5.1.39). Genes: ubiA (C3731_15015, A0A2S7IXM9)
  all-trans-octaprenyl diphosphate + 4-hydroxybenzoate = 4-hydroxy-3-(all-trans-octaprenyl)benzoate + diphosphate [RHEA:27782]
Member: 2-methoxy-6-polyprenyl-1,4-benzoquinol methylase (EC 2.1.1.201); demethylmenaquinone methyltransferase (EC 2.1.1.163). Genes: ubiE (C3731_11225, A0A2S7IZY2)
  a 2-methoxy-6-(all-trans-polyprenyl)benzene-1,4-diol + S-adenosyl-L-methionine = a 5-methoxy-2-methyl-3-(all-trans-polyprenyl)benzene-1,4-diol + S-adenosyl-L-homocysteine + H(+) [RHEA:28286]
  a 2-demethylmenaquinol + S-adenosyl-L-methionine = a menaquinol + S-adenosyl-L-homocysteine + H(+) [RHEA:42640]
Member: 3-demethylubiquinol 3-O-methyltransferase (EC 2.1.1.64); 2-polyprenyl-6-hydroxyphenol methylase (EC 2.1.1.222). Genes: ubiG (C3731_06850, A0A2S7J1C1)
  a 3-demethylubiquinol + S-adenosyl-L-methionine = a ubiquinol + S-adenosyl-L-homocysteine + H(+) [RHEA:44380]
  a 3-(all-trans-polyprenyl)benzene-1,2-diol + S-adenosyl-L-methionine = a 2-methoxy-6-(all-trans-polyprenyl)phenol + S-adenosyl-L-homocysteine + H(+) [RHEA:31411]
Other members. Genes: ubiV (C3731_19860, A0A2S7IUZ1), ubiU (C3731_19865, A0A2S7IV03), C3731_17315 (A0A2S7IWL6), ubiB (C3731_11220, A0A2S7IZT1), C3731_07245 (A0A2S7J228)

Pathway: ubiquinone biosynthesis (cofactor biosynthesis) in Brucella oryzae.
